L-rhamnose metabolism in Serratia ficaria

Class: Carbohydrate metabolism. Proteins placed by automatic annotation (unreviewed entries).

Member: L-rhamnose mutarotase (EC 5.1.3.32). Genes: rhaM (SAMEA4384070_02470, A0A240C0G1)
  alpha-L-rhamnose = beta-L-rhamnose [RHEA:25584]
